Organism: Pseudomonas kuykendallii. Proteins placed by automatic annotation (unreviewed entries).

Sub-pathway: CMP-3-deoxy-D-manno-octulosonate from 3-deoxy-D-manno-octulosonate and CTP
Step 1 of 1: 3-deoxy-manno-octulosonate cytidylyltransferase (EC 2.7.7.38). Genes: kdsB (SAMN05216287_3869, A0A1H3ETT9)
  3-deoxy-alpha-D-manno-oct-2-ulosonate + CTP = CMP-3-deoxy-beta-D-manno-octulosonate + diphosphate [RHEA:23448]

Pathway: CMP-3-deoxy-D-manno-octulosonate biosynthesis (nucleotide-sugar biosynthesis) in Pseudomonas kuykendallii.
